Glycine cleavage in Xenorhabdus nematophila AN61

Genome GCF_000953355.1 (Gammaproteobacteria); 5 of 5 orthologous groups present.

- GcvP1, Glycine cleavage system protein P (pyridoxal-binding), N-terminal domain (COG0403; EC 1.4.4.2): XNC2_RS04705 (WP_013183661.1, 958 aa)
  N(6)-[(R)-lipoyl]-L-lysyl-[glycine-cleavage complex H protein] + glycine + H(+) = N(6)-[(R)-S(8)-aminomethyldihydrolipoyl]-L-lysyl-[glycine-cleavage complex H protein] + CO2
- GcvP2, Glycine cleavage system protein P (pyridoxal-binding), C-terminal domain (COG1003; EC 1.4.4.2): XNC2_RS04705 (WP_013183661.1, 958 aa)
  N(6)-[(R)-lipoyl]-L-lysyl-[glycine-cleavage complex H protein] + glycine + H(+) = N(6)-[(R)-S(8)-aminomethyldihydrolipoyl]-L-lysyl-[glycine-cleavage complex H protein] + CO2
- GcvT, Glycine cleavage system protein T (aminomethyltransferase) (COG0404; EC 2.1.2.10): XNC2_RS04695 (WP_013183659.1, 365 aa)
  N(6)-[(R)-S(8)-aminomethyldihydrolipoyl]-L-lysyl-[protein] + (6S)-5,6,7,8-tetrahydrofolate = N(6)-[(R)-dihydrolipoyl]-L-lysyl-[protein] + (6R)-5,10-methylene-5,6,7,8-tetrahydrofolate + NH4(+)
- GcvH, Glycine cleavage system protein H (lipoate-binding) (COG0509): XNC2_RS04700 (WP_010845511.1, 129 aa)
- Lpd, Dihydrolipoyl dehydrogenase (COG1249; EC 1.8.1.4): XNC2_RS01170 (WP_013183209.1, 465 aa), XNC2_RS04575 (WP_010845536.1, 475 aa), XNC2_RS18250 (WP_013185601.1, 451 aa)
  N(6)-[(R)-dihydrolipoyl]-L-lysyl-[protein] + NAD(+) = N(6)-[(R)-lipoyl]-L-lysyl-[protein] + NADH + H(+)
